A KEGG organism pathway
Organism: Moritella sp. 36 (Prokaryotes > Bacteria > other Gammaproteobacteria > Moritella)
Projected from a reference pathway through KEGG orthologs, so not all of it need apply to this organism.
Only part of this genome's gene assignments is listed here.

[Genes]
* rpoA (HWV03_00795): DNA-directed RNA polymerase subunit alpha [K03040; EC 2.7.7.6]
* rpoB (HWV03_21050): DNA-directed RNA polymerase subunit beta [K03043; EC 2.7.7.6]
* rpoC (HWV03_21045): DNA-directed RNA polymerase subunit beta' [K03046; EC 2.7.7.6]
* rpoZ (HWV03_21680): DNA-directed RNA polymerase subunit omega [K03060; EC 2.7.7.6]

The pathway described above: RNA polymerase - Moritella sp. 36
KEGG pathway moq03020
Class: Genetic Information Processing > Transcription
